Galactose metabolism in Equus asinus

Class: Carbohydrate metabolism. Proteins placed by automatic annotation (unreviewed entries).

Member: aldose 1-epimerase (EC 5.1.3.3). Genes: GALM (A0A8C4L9A8)
  alpha-D-glucose = beta-D-glucose [RHEA:10264]
  alpha-D-galactose = beta-D-galactose [RHEA:28675]
Member: UDP-glucose--hexose-1-phosphate uridylyltransferase (EC 2.7.7.12). Genes: GALT (A0A8C4L335)
  alpha-D-galactose 1-phosphate + UDP-alpha-D-glucose = alpha-D-glucose 1-phosphate + UDP-alpha-D-galactose [RHEA:13989]
Member: UDP-glucose 4-epimerase (EC 5.1.3.2); UDP-N-acetylglucosamine 4-epimerase (EC 5.1.3.7). Genes: GALE (A0A8C4L3Z5)
  UDP-alpha-D-glucose = UDP-alpha-D-galactose [RHEA:22168]
  UDP-N-acetyl-alpha-D-glucosamine = UDP-N-acetyl-alpha-D-galactosamine [RHEA:20517]
